DTTP biosynthesis in Halogranum amylolyticum

Class: Pyrimidine metabolism. Proteins placed by automatic annotation (unreviewed entries).

Member: thymidylate synthase (FAD) (EC 2.1.1.148). Genes: thyX (SAMN04487948_1285, A0A1H8WFC1)
  dUMP + (6R)-5,10-methylene-5,6,7,8-tetrahydrofolate + NADPH + H(+) = dTMP + (6S)-5,6,7,8-tetrahydrofolate + NADP(+) [RHEA:29043]
